L-tyrosine biosynthesis in Microcella putealis

Class: Amino-acid biosynthesis. Proteins placed by automatic annotation (unreviewed entries).

Sub-pathway: (4-hydroxyphenyl)pyruvate from prephenate (NAD(+) route)
Step 1 of 1: prephenate dehydrogenase (EC 1.3.1.12). Genes: EV141_1426 (A0A4Q7LUV1)
  prephenate + NAD(+) = 3-(4-hydroxyphenyl)pyruvate + CO2 + NADH [RHEA:13869]
